# Bathycoccus prasinos A818

Carbohydrate-active enzymes of this genome, by CAZy family (locus or protein name [GenBank protein]).
Taxonomy ID: 41875
Lineage: cellular organisms; Eukaryota; Viridiplantae; Chlorophyta; Mamiellophyceae; Mamiellales; Bathycoccaceae; Bathycoccus
Glycoside Hydrolases (GH) in 45 proteins; GlycosylTransferases (GT) in 156 proteins; Carbohydrate Esterases (CE) in 1 proteins; Auxiliary Activitys (AA) in 3 proteins; Carbohydrate-Binding Modules (CBM) in 19 proteins

GH2 (1): BATHY1_LOCUS1441 [CAL6303989.1]
GH5 (3): BATHY1_LOCUS6185 (fragment) [CAL6418679.1]; BATHY1_LOCUS2599 [CAL6332304.1]; BATHY1_LOCUS2369 [CAL6326624.1]
GH13 (4): BATHY1_LOCUS6280 (fragment) [CAL6420928.1]; BATHY1_LOCUS5930 [CAL6412457.1]; BATHY1_LOCUS3570 [CAL6355830.1]; BATHY1_LOCUS6281 (fragment) [CAL6420952.1]
GH14 (2): BATHY1_LOCUS3236 [CAL6347816.1]; BATHY1_LOCUS6757 [CAL6432643.1]
GH18 (1): BATHY1_LOCUS1972 [CAL6316866.1]
GH20 (1): BATHY1_LOCUS1466 (fragment) [CAL6304596.1]
GH28 (1): BATHY1_LOCUS2901 [CAL6339463.1]
GH31 (3): BATHY1_LOCUS5386 [CAL6399277.1]; BATHY1_LOCUS3083 [CAL6343814.1]; BATHY1_LOCUS3204 [CAL6346661.1]
GH33 (3): BATHY1_LOCUS6380 [CAL6423330.1]; BATHY1_LOCUS4442 [CAL6376911.1]; BATHY1_LOCUS2101 (fragment) [CAL6320126.1]
GH36 (1): BATHY1_LOCUS4654 (fragment) [CAL6381801.1]
GH37 (1): BATHY1_LOCUS4378 [CAL6375161.1]
GH47 (3): BATHY1_LOCUS4152 (fragment) [CAL6369915.1]; BATHY1_LOCUS2501 [CAL6329910.1]; BATHY1_LOCUS2505 (fragment) [CAL6330009.1]
GH65 (1): BATHY1_LOCUS1794 (fragment) [CAL6312757.1]
GH77 (1): BATHY1_LOCUS1437 [CAL6303910.1]
GHnc (14): BATHY1_LOCUS5130 [CAL6393218.1]; BATHY1_LOCUS660 [CAL6284587.1]; BATHY1_LOCUS2909 [CAL6339628.1]; BATHY1_LOCUS3653 [CAL6357780.1]; BATHY1_LOCUS2782 [CAL6336563.1]; BATHY1_LOCUS289 [CAL6275694.1]; BATHY1_LOCUS5012 [CAL6390411.1]; BATHY1_LOCUS6299 [CAL6421411.1]; BATHY1_LOCUS3048 [CAL6342980.1]; BATHY1_LOCUS1863 [CAL6314382.1]; BATHY1_LOCUS1194 [CAL6298405.1]; BATHY1_LOCUS1592 [CAL6307830.1]; BATHY1_LOCUS1881 [CAL6314818.1]; BATHY1_LOCUS1865 [CAL6314430.1]
GT1 (2): BATHY1_LOCUS3431 (fragment) [CAL6352450.1]; BATHY1_LOCUS467 [CAL6279946.1]
GT2 (8): BATHY1_LOCUS5045 [CAL6391225.1]; BATHY1_LOCUS3063 [CAL6343334.1]; BATHY1_LOCUS727 [CAL6286080.1]; BATHY1_LOCUS422 [CAL6279556.1]; BATHY1_LOCUS3833 [CAL6362056.1]; BATHY1_LOCUS2796 [CAL6336902.1]; BATHY1_LOCUS3102 [CAL6344287.1]; BATHY1_LOCUS1087 (fragment) [CAL6294719.1]
GT4 (6): BATHY1_LOCUS5572 [CAL6403818.1]; BATHY1_LOCUS387 [CAL6277957.1]; BATHY1_LOCUS3416 [CAL6352113.1]; BATHY1_LOCUS5278 [CAL6396743.1]; BATHY1_LOCUS102 (fragment) [CAL6271273.1]; BATHY1_LOCUS1489 (fragment) [CAL6305165.1]
GT4+GT2 (1): BATHY1_LOCUS1009 [CAL6292780.1]
GT4+GT41 (1): BATHY1_LOCUS2686 [CAL6334299.1]
GT5 (6): BATHY1_LOCUS4746 (fragment) [CAL6384018.1]; BATHY1_LOCUS4747 (fragment) [CAL6384042.1]; BATHY1_LOCUS6592 [CAL6428726.1]; BATHY1_LOCUS4728 [CAL6383570.1]; BATHY1_LOCUS2026 [CAL6318176.1]; BATHY1_LOCUS2163 [CAL6321655.1]
GT20 (2): BATHY1_LOCUS2746 [CAL6335707.1]; BATHY1_LOCUS5694 [CAL6406822.1]
GT22 (2): BATHY1_LOCUS4030 (fragment) [CAL6366980.1]; BATHY1_LOCUS4504 [CAL6378308.1]
GT23 (1): BATHY1_LOCUS1300 [CAL6300596.1]
GT24 (1): BATHY1_LOCUS2649 (fragment) [CAL6333418.1]
GT28 (2): BATHY1_LOCUS1381 (fragment) [CAL6302531.1]; BATHY1_LOCUS1380 (fragment) [CAL6302505.1]
GT29 (2): BATHY1_LOCUS4366 [CAL6374858.1]; BATHY1_LOCUS2321 [CAL6325527.1]
GT32 (1): BATHY1_LOCUS341 [CAL6276960.1]
GT33 (1): BATHY1_LOCUS1962 [CAL6316671.1]
GT35 (1): BATHY1_LOCUS2442 [CAL6328425.1]
GT47 (3): BATHY1_LOCUS2608 (fragment) [CAL6332525.1]; BATHY1_LOCUS5567 [CAL6403696.1]; BATHY1_LOCUS3124 (fragment) [CAL6344808.1]
GT48 (1): BATHY1_LOCUS3630 (fragment) [CAL6357204.1]
GT48+GT48 (1): BATHY1_LOCUS3631 (fragment) [CAL6357228.1]
GT50 (1): BATHY1_LOCUS6080 [CAL6416165.1]
GT64 (1): BATHY1_LOCUS2195 (fragment) [CAL6322403.1]
GT66 (1): BATHY1_LOCUS4231 (fragment) [CAL6371838.1]
GT71 (1): BATHY1_LOCUS2801 (fragment) [CAL6337024.1]
GT76 (1): BATHY1_LOCUS6437 [CAL6424684.1]
GT77 (6): BATHY1_LOCUS32 [CAL6269693.1]; BATHY1_LOCUS5561 [CAL6403554.1]; BATHY1_LOCUS5376 [CAL6399035.1]; BATHY1_LOCUS3078 [CAL6343699.1]; BATHY1_LOCUS4352 [CAL6374541.1]; BATHY1_LOCUS1590 [CAL6307802.1]
GT77+GT77 (1): BATHY1_LOCUS4624 [CAL6381119.1]
GT95 (4): BATHY1_LOCUS5819 [CAL6409845.1]; BATHY1_LOCUS5069 [CAL6391768.1]; BATHY1_LOCUS5783 [CAL6408964.1]; BATHY1_LOCUS1202 [CAL6298538.1]
GT96 (2): BATHY1_LOCUS5379 (fragment) [CAL6399108.1]; BATHY1_LOCUS2931 [CAL6340149.1]
GT116 (1): BATHY1_LOCUS4700 (fragment) [CAL6382883.1]
GTnc (90): BATHY1_LOCUS3509 [CAL6354333.1]; BATHY1_LOCUS4256 (fragment) [CAL6372413.1]; BATHY1_LOCUS6240 (fragment) [CAL6419997.1]; BATHY1_LOCUS258 [CAL6274940.1]; BATHY1_LOCUS4929 [CAL6388274.1]; BATHY1_LOCUS4010 [CAL6366496.1]; BATHY1_LOCUS6272 [CAL6420727.1]; BATHY1_LOCUS4001 [CAL6366282.1]; BATHY1_LOCUS68 [CAL6270533.1]; BATHY1_LOCUS6696 [CAL6431265.1]; BATHY1_LOCUS4078 [CAL6368134.1]; BATHY1_LOCUS5168 [CAL6394095.1]; BATHY1_LOCUS3889 [CAL6363710.1]; BATHY1_LOCUS5027 (fragment) [CAL6390768.1]; BATHY1_LOCUS3701 [CAL6358853.1]; BATHY1_LOCUS362 [CAL6277402.1]; BATHY1_LOCUS5036 [CAL6391032.1]; BATHY1_LOCUS6404 [CAL6423873.1]; BATHY1_LOCUS427 [CAL6279591.1]; BATHY1_LOCUS744 [CAL6286489.1]; BATHY1_LOCUS3334 [CAL6350186.1]; BATHY1_LOCUS3324 [CAL6349939.1]; BATHY1_LOCUS275 (fragment) [CAL6275353.1]; BATHY1_LOCUS631 [CAL6283922.1]; BATHY1_LOCUS3292 [CAL6349200.1]; BATHY1_LOCUS2714 [CAL6334951.1]; BATHY1_LOCUS6697 [CAL6431283.1]; BATHY1_LOCUS4008 [CAL6366454.1]; BATHY1_LOCUS6171 [CAL6418361.1]; BATHY1_LOCUS4101 [CAL6368734.1]; BATHY1_LOCUS5232 [CAL6395640.1]; BATHY1_LOCUS2678 [CAL6334105.1]; BATHY1_LOCUS5179 [CAL6394380.1]; BATHY1_LOCUS6644 [CAL6430073.1]; BATHY1_LOCUS6179 [CAL6418530.1]; BATHY1_LOCUS5943 [CAL6412774.1]; BATHY1_LOCUS5283 (fragment) [CAL6396855.1]; BATHY1_LOCUS3262 [CAL6348468.1]; BATHY1_LOCUS3761 [CAL6360289.1]; BATHY1_LOCUS6505 [CAL6426772.1]; BATHY1_LOCUS324 [CAL6276526.1]; BATHY1_LOCUS5310 [CAL6397542.1]; BATHY1_LOCUS4235 [CAL6371936.1]; BATHY1_LOCUS413 [CAL6279499.1]; BATHY1_LOCUS211 [CAL6273832.1]; BATHY1_LOCUS4401 [CAL6375711.1]; BATHY1_LOCUS502 [CAL6280687.1]; BATHY1_LOCUS5445 [CAL6400908.1]; BATHY1_LOCUS6811 [CAL6433937.1]; BATHY1_LOCUS5305 [CAL6397422.1]; BATHY1_LOCUS5397 (fragment) [CAL6399520.1]; BATHY1_LOCUS4002 (fragment) [CAL6366295.1]; BATHY1_LOCUS6473 [CAL6426133.1]; BATHY1_LOCUS3499 [CAL6354098.1]; BATHY1_LOCUS3032 [CAL6342590.1]; BATHY1_LOCUS3849 (fragment) [CAL6362451.1]; BATHY1_LOCUS3616 [CAL6356893.1]; BATHY1_LOCUS777 [CAL6287298.1]; BATHY1_LOCUS33 [CAL6269702.1]; BATHY1_LOCUS2514 [CAL6330286.1]; BATHY1_LOCUS3486 [CAL6353775.1]; BATHY1_LOCUS3542 [CAL6355106.1]; BATHY1_LOCUS6352 (fragment) [CAL6422675.1]; BATHY1_LOCUS3573 [CAL6355853.1]; BATHY1_LOCUS3362 [CAL6350872.1]; BATHY1_LOCUS943 [CAL6291167.1]; BATHY1_LOCUS2473 [CAL6329269.1]; BATHY1_LOCUS2249 [CAL6323611.1]; BATHY1_LOCUS2299 [CAL6324812.1]; BATHY1_LOCUS2506 (fragment) [CAL6330033.1]; BATHY1_LOCUS801 [CAL6288142.1]; BATHY1_LOCUS1739 [CAL6311315.1]; BATHY1_LOCUS1803 [CAL6312955.1]; BATHY1_LOCUS2214 [CAL6322803.1]; BATHY1_LOCUS1275 [CAL6299983.1]; BATHY1_LOCUS1333 [CAL6301411.1]; BATHY1_LOCUS895 [CAL6290001.1]; BATHY1_LOCUS1895 [CAL6315125.1]; BATHY1_LOCUS1384 (fragment) [CAL6302579.1]; BATHY1_LOCUS1134 [CAL6295855.1]; BATHY1_LOCUS858 [CAL6289321.1]; BATHY1_LOCUS2512 [CAL6330174.1]; BATHY1_LOCUS2006 [CAL6317702.1]; BATHY1_LOCUS1919 [CAL6315659.1]; BATHY1_LOCUS2019 (fragment) [CAL6318007.1]; BATHY1_LOCUS2097 [CAL6320041.1]; BATHY1_LOCUS2221 [CAL6322968.1]; BATHY1_LOCUS2118 [CAL6320527.1]; BATHY1_LOCUS1116 [CAL6295422.1]; BATHY1_LOCUS2294 [CAL6324698.1]
GTnc+GTnc (1): BATHY1_LOCUS271 [CAL6275255.1]
CEnc (1): BATHY1_LOCUS1051 [CAL6293839.1]
AA2 (2): BATHY1_LOCUS3261 (fragment) [CAL6348443.1]; BATHY1_LOCUS6518 (fragment) [CAL6427011.1]
AAnc (1): BATHY1_LOCUS3747 [CAL6359998.1]
CBM1+CBM1 (1): BATHY1_LOCUS2825 [CAL6337574.1]
CBM20 (3): BATHY1_LOCUS4611 [CAL6380783.1]; BATHY1_LOCUS4493 [CAL6378089.1]; BATHY1_LOCUS421 [CAL6279549.1]
CBM41+CBM48+GH13 (1): BATHY1_LOCUS6121 [CAL6417102.1]
CBM45 (1): BATHY1_LOCUS3687 [CAL6358573.1]
CBM45+CBM45 (1): BATHY1_LOCUS2263 [CAL6323948.1]
CBM48 (3): BATHY1_LOCUS6027 [CAL6414896.1]; BATHY1_LOCUS5597 [CAL6404431.1]; BATHY1_LOCUS598 [CAL6283036.1]
CBM48+GH13 (4): BATHY1_LOCUS5152 [CAL6393737.1]; BATHY1_LOCUS6279 (fragment) [CAL6420903.1]; BATHY1_LOCUS1852 [CAL6314131.1]; BATHY1_LOCUS944 [CAL6291191.1]
CBM50+CBM20 (1): BATHY1_LOCUS6072 [CAL6415967.1]
CBM53+CBM53+CBM53+GT5 (1): BATHY1_LOCUS2165 (fragment) [CAL6321704.1]
CBM53+CBM53+GT5 (1): BATHY1_LOCUS1922 [CAL6315730.1]